Path2Models BMID000000140306: Synthesis and degradation of ketone bodies
Organism: Paenibacillus terrae (strain HPL-003)
2 reactions and 2 genes.
The model assigns no subsystems; reactions are grouped by the KEGG pathway of their KEGG reaction, so a group may be only a fragment of its pathway. Arrows are two-way because the pipeline did not curate directions.

1. Acetyl-CoA:acetyl-CoA C-acetyltransferase (MNXR341_i), EC 2.3.1.16, 2.3.1.9
   CoA + acetoacetyl-CoA(4-) <-> 2 acetyl-CoA(4-)  (intracellular)
   Genes: HPL003_14120

2. Acetoacetate carboxy-lyase (acetone-forming) (MNXR472_i), EC 4.1.1.4
   H(+) + acetoacetate <-> CO(2) + acetone  (intracellular)
   Genes: HPL003_14115

Genes: HPL003_14120, HPL003_14115